Protoheme biosynthesis in Streptomyces alkaliterrae

Class: Porphyrin-containing compound metabolism. Proteins placed by automatic annotation (unreviewed entries).

Member: coproporphyrinogen III oxidase (coproporphyrin-forming) (EC 1.3.3.15). Genes: hemG (FNX44_012700, A0A5P0YQY3)
  coproporphyrinogen III + 3 O2 = coproporphyrin III + 3 H2O2 [RHEA:43436]
Member: coproporphyrin ferrochelatase (EC 4.99.1.9). Genes: cpfC (FNX44_024140, A0A5P0YX77)
  Fe-coproporphyrin III + 2 H(+) = coproporphyrin III + Fe(2+) [RHEA:49572]
